# Protein homeostasis > ubiquitin-proteasome system > 26S proteasome > 19S regulatory particle > non-ATPase components > regulatory component RPN11

Organism: Oryza sativa Kitaake
Source: MapMan bin assignment (PLAZA 5.0)

Genes assigned to this bin (4):
- OsKitaake06g272900
- OsKitaake05g138800
- OsKitaake01g119500
- OsKitaake07g021600

Identifier: 19.2.5.2.2.10
Parent bin: Protein homeostasis > ubiquitin-proteasome system > 26S proteasome > 19S regulatory particle > non-ATPase components
